DUMP biosynthesis in Muribaculum intestinale

Class: Pyrimidine metabolism. Proteins placed by automatic annotation (unreviewed entries).

Sub-pathway: dUMP from dCTP (dUTP route)
Step 2 of 2: dUTP diphosphatase (EC 3.6.1.23). Genes: dut (A4V02_00735, A0A1B1SCX8)
  dUTP + H2O = dUMP + diphosphate + H(+) [RHEA:10248]
